Isoprenoid biosynthesis in Lawsonibacter asaccharolyticus OA10

Genome GCF_022453915.1 (Clostridia); 10 of 18 orthologous groups present.

- GpsA, Glycerol-3-phosphate dehydrogenase (COG0240; EC 1.1.1.94): L9O85_RS06180 (WP_276853221.1, 334 aa)
  (1) sn-glycerol 3-phosphate + NAD(+) = dihydroxyacetone phosphate + NADH + H(+). (2) sn-glycerol 3-phosphate + NADP(+) = dihydroxyacetone phosphate + NADPH + H(+)
- DAK1, Dihydroxyacetone kinase (COG2376; EC 2.7.1.29;EC 2.7.1.121): L9O85_RS00950 (WP_050622980.1, 332 aa), L9O85_RS00955 (WP_050622979.1, 202 aa), L9O85_RS02020 (WP_301579374.1, 337 aa), L9O85_RS02025 (WP_301579375.1, 214 aa)
  dihydroxyacetone + ATP = dihydroxyacetone phosphate + ADP + H(+); dihydroxyacetone + phosphoenolpyruvate = dihydroxyacetone phosphate + pyruvate
- LldD, Isopentenyl-diphosphate delta-isomerase (COG1304; EC 5.3.3.2): L9O85_RS12835 (WP_301578839.1, 335 aa)
  isopentenyl diphosphate = dimethylallyl diphosphate
- Dxr, 1-deoxy-D-xylulose 5-phosphate reductoisomerase (COG0743; EC 1.1.1.267): L9O85_RS06960 (WP_301580011.1, 376 aa)
  2-C-methyl-D-erythritol 4-phosphate + NADP(+) = 1-deoxy-D-xylulose 5-phosphate + NADPH + H(+)
- IspA, Geranylgeranyl pyrophosphate synthase (COG0142; EC 2.5.1.10): L9O85_RS06305 (WP_050624610.1, 294 aa)
  isopentenyl diphosphate + (2E)-geranyl diphosphate = (2E,6E)-farnesyl diphosphate + diphosphate
- IspD, 2-C-methyl-D-erythritol 4-phosphate cytidylyltransferase (COG1211; EC 2.7.7.60): L9O85_RS07550 (WP_256181865.1, 244 aa)
  2-C-methyl-D-erythritol 4-phosphate + CTP + H(+) = 4-CDP-2-C-methyl-D-erythritol + diphosphate
- IspE, 4-diphosphocytidyl-2-C-methyl-D-erythritol 2-phosphate synthase (COG1947; EC 2.7.1.148): L9O85_RS03210 (WP_050622581.1, 282 aa)
  4-CDP-2-C-methyl-D-erythritol + ATP = 4-CDP-2-C-methyl-D-erythritol 2-phosphate + ADP + H(+)
- IspF, 2-C-methyl-D-erythritol 2,4-cyclodiphosphate synthase (COG0245; EC 4.6.1.12): L9O85_RS07545 (WP_050624844.1, 158 aa)
  4-CDP-2-C-methyl-D-erythritol 2-phosphate = 2-C-methyl-D-erythritol 2,4-cyclic diphosphate + CMP
- IspG, 4-hydroxy-3-methylbut-2-enyl diphosphate synthase IspG/GcpE (COG0821; EC 1.17.7.1;EC 1.17.7.3): L9O85_RS06970 (WP_276755834.1, 345 aa)
  (2E)-4-hydroxy-3-methylbut-2-enyl diphosphate + 2 oxidized [2Fe-2S]-[ferredoxin] + H2O = 2-C-methyl-D-erythritol 2,4-cyclic diphosphate + 2 reduced [2Fe-2S]-[ferredoxin] + H(+); (2E)-4-hydroxy-3-methylbut-2-enyl diphosphate + oxidized [flavodoxin] + H2O + 2 H(+) = 2-C-methyl-D-erythritol 2,4-cyclic diphosphate + reduced [flavodoxin]
- IspH, 4-Hydroxy-3-methylbut-2-enyl diphosphate reductase IspH (COG0761; EC 1.17.7.4): L9O85_RS07560 (WP_276755780.1, 648 aa)
  (1) isopentenyl diphosphate + 2 oxidized [2Fe-2S]-[ferredoxin] + H2O = (2E)-4-hydroxy-3-methylbut-2-enyl diphosphate + 2 reduced [2Fe-2S]-[ferredoxin] + 2 H(+). (2) dimethylallyl diphosphate + 2 oxidized [2Fe-2S]-[ferredoxin] + H2O = (2E)-4-hydroxy-3-methylbut-2-enyl diphosphate + 2 reduced [2Fe-2S]-[ferredoxin] + 2 H(+)
Not found in this genome: GlpA (COG0578), GldA (COG0371), PksG (COG3425), HMG1 (COG1257), ERG12 (COG1577), ERG8 (COG3890), MVD1 (COG3407), Idi (COG1443)
